DNA replication in Chitinophaga oryziterrae

Class: Genetic information processing. Proteins placed by automatic annotation (unreviewed entries).

Member: ribonucleoside-diphosphate reductase (EC 1.17.4.1). Genes: GO495_10470 (A0A6N8J6W3), GO495_10465 (A0A6N8J7U4)
  a 2'-deoxyribonucleoside 5'-diphosphate + [thioredoxin]-disulfide + H2O = a ribonucleoside 5'-diphosphate + [thioredoxin]-dithiol [RHEA:23252]
